Ubiquinone biosynthesis in Kordiimonas pumila N18

Genome GCF_015240255.1 (Alphaproteobacteria); 7 of 9 orthologous groups present.

- UbiA, 4-hydroxybenzoate polyprenyltransferase (COG0382; EC 2.5.1.39): ICL80_RS07990 (WP_194215572.1, 306 aa)
  an all-trans-polyprenyl diphosphate + 4-hydroxybenzoate = a 4-hydroxy-3-(all-trans-polyprenyl)benzoate + diphosphate
- UbiD, 3-polyprenyl-4-hydroxybenzoate decarboxylase catalytic subunit (COG0043; EC 4.1.1.98): ICL80_RS15005 (WP_194213540.1, 502 aa)
  a 4-hydroxy-3-(all-trans-polyprenyl)benzoate + H(+) = a 2-(all-trans-polyprenyl)phenol + CO2
- UbiX, 3-polyprenyl-4-hydroxybenzoate decarboxylase partner subunit (COG0163; EC 2.5.1.129): ICL80_RS15500 (WP_194213634.1, 190 aa)
  dimethylallyl phosphate + FMNH2 = prenylated FMNH2 + phosphate
- UbiH, 2-polyprenyl-6-methoxyphenol hydroxylase (COG0654; EC 1.14.13.240): ICL80_RS02320 (WP_194214523.1, 408 aa), ICL80_RS12825 (WP_194212884.1, 762 aa), ICL80_RS14870 (WP_194213519.1, 405 aa), ICL80_RS16190 (WP_194213762.1, 530 aa)
  a 2-(all-trans-polyprenyl)phenol + NADPH + O2 + H(+) = a 3-(all-trans-polyprenyl)benzene-1,2-diol + NADP(+) + H2O
- AarF, Probable protein kinase of UbiI (COG0661): ICL80_RS18030 (WP_194214099.1, 508 aa)
- UbiG, 2-polyprenyl-6-hydroxyphenol methylase (COG2227; EC 2.1.1.222): ICL80_RS01880 (WP_194214439.1, 226 aa), ICL80_RS04925 (WP_194214997.1, 259 aa), ICL80_RS05195 (WP_194215040.1, 6886 aa), ICL80_RS09755 (WP_194211784.1, 312 aa), ICL80_RS17580 (WP_194214023.1, 238 aa)
  a 3-(all-trans-polyprenyl)benzene-1,2-diol + S-adenosyl-L-methionine = a 2-methoxy-6-(all-trans-polyprenyl)phenol + S-adenosyl-L-homocysteine + H(+)
- COQ7, Demethoxyubiquinone hydroxylase (COG2941; EC 1.14.99.60): ICL80_RS04180 (WP_194214861.1, 192 aa)
  a 5-methoxy-2-methyl-3-(all-trans-polyprenyl)benzene-1,4-diol + AH2 + O2 = a 3-demethylubiquinol + A + H2O
Not found in this genome: UbiC (COG3161), COQ4 (COG5031)
